A KEGG organism pathway
Organism: Cellulomonas gilvus (Prokaryotes > Bacteria > Actinomycetota > Cellulomonas)
The steps and any description are KEGG's general ones. This genome's genes are matched to them by orthology.
Only part of this genome's gene assignments is listed here.

Reaction sequence 1 (genes listed for only part of it):
1) Palmitoyl-CoA => trans-Hexadec-2-enoyl-CoA. Palmitoyl-CoA + FAD <=> trans-Hexadec-2-enoyl-CoA + FADH2 (R01279, EC 1.3.3.6). Catalysed by acyl-CoA oxidase: Celgi_2729.
2) trans-Hexadec-2-enoyl-CoA <=> (S)-3-Hydroxyhexadecanoyl-CoA. Reaction R04738.
3) (S)-3-Hydroxyhexadecanoyl-CoA <=> 3-Oxopalmitoyl-CoA. Reaction R04737.
4) 3-Oxopalmitoyl-CoA <=> Tetradecanoyl-CoA + Acetyl-CoA. Tetradecanoyl-CoA + Acetyl-CoA <=> CoA + 3-Oxopalmitoyl-CoA (R03991, EC 2.3.1.16). Catalysed by acetyl-CoA acyltransferase: Celgi_1484.
5) Tetradecanoyl-CoA => trans-Tetradec-2-enoyl-CoA. Tetradecanoyl-CoA + FAD <=> trans-Tetradec-2-enoyl-CoA + FADH2 (R03990, EC 1.3.3.6). Catalysed by acyl-CoA oxidase: Celgi_2729.
6) trans-Tetradec-2-enoyl-CoA <=> (S)-3-Hydroxytetradecanoyl-CoA. Reaction R04740.
7) (S)-3-Hydroxytetradecanoyl-CoA <=> 3-Oxotetradecanoyl-CoA. Reaction R04739.
8) 3-Oxotetradecanoyl-CoA <=> Lauroyl-CoA + Acetyl-CoA. Lauroyl-CoA + Acetyl-CoA <=> CoA + 3-Oxotetradecanoyl-CoA (R03858, EC 2.3.1.16). Catalysed by acetyl-CoA acyltransferase: Celgi_1484.
9) Lauroyl-CoA => 2-trans-Dodecenoyl-CoA. Lauroyl-CoA + FAD <=> 2-trans-Dodecenoyl-CoA + FADH2 (R03857, EC 1.3.3.6). Catalysed by acyl-CoA oxidase: Celgi_2729.
10) 2-trans-Dodecenoyl-CoA <=> (S)-3-Hydroxydodecanoyl-CoA. Reaction R04170.
11) (S)-3-Hydroxydodecanoyl-CoA <=> 3-Oxododecanoyl-CoA. Reaction R04741.
12) 3-Oxododecanoyl-CoA <=> Decanoyl-CoA + Acetyl-CoA. Decanoyl-CoA + Acetyl-CoA <=> CoA + 3-Oxododecanoyl-CoA (R04742, EC 2.3.1.16). Catalysed by acetyl-CoA acyltransferase: Celgi_1484.
13) Decanoyl-CoA => trans-Dec-2-enoyl-CoA. Decanoyl-CoA + FAD <=> trans-Dec-2-enoyl-CoA + FADH2 (R04754, EC 1.3.3.6). Catalysed by acyl-CoA oxidase: Celgi_2729.
14) trans-Dec-2-enoyl-CoA <=> (S)-Hydroxydecanoyl-CoA. Reaction R04744.
15) (S)-Hydroxydecanoyl-CoA <=> 3-Oxodecanoyl-CoA. Reaction R04743.
16) 3-Oxodecanoyl-CoA <=> Octanoyl-CoA + Acetyl-CoA. Octanoyl-CoA + Acetyl-CoA <=> CoA + 3-Oxodecanoyl-CoA (R03778, EC 2.3.1.16). Catalysed by acetyl-CoA acyltransferase: Celgi_1484.
17) Octanoyl-CoA => trans-Oct-2-enoyl-CoA. Octanoyl-CoA + FAD <=> trans-Oct-2-enoyl-CoA + FADH2 (R03777, EC 1.3.3.6). Catalysed by acyl-CoA oxidase: Celgi_2729.
18) trans-Oct-2-enoyl-CoA <=> (S)-3-Hydroxyoctanoyl-CoA. Reaction R04746.
19) (S)-3-Hydroxyoctanoyl-CoA <=> 3-Oxooctanoyl-CoA. Reaction R04745.
20) 3-Oxooctanoyl-CoA <=> Hexanoyl-CoA + Acetyl-CoA. Hexanoyl-CoA + Acetyl-CoA <=> CoA + 3-Oxooctanoyl-CoA (R04747, EC 2.3.1.16). Catalysed by acetyl-CoA acyltransferase: Celgi_1484.
21) Hexanoyl-CoA => trans-Hex-2-enoyl-CoA. Hexanoyl-CoA + FAD <=> trans-Hex-2-enoyl-CoA + FADH2 (R04751, EC 1.3.3.6). Catalysed by acyl-CoA oxidase: Celgi_2729.
22) trans-Hex-2-enoyl-CoA <=> (S)-Hydroxyhexanoyl-CoA. Reaction R04749.
23) (S)-Hydroxyhexanoyl-CoA <=> 3-Oxohexanoyl-CoA. Reaction R04748.
24) 3-Oxohexanoyl-CoA <=> Butanoyl-CoA + Acetyl-CoA. Acetyl-CoA + Butanoyl-CoA <=> CoA + 3-Oxohexanoyl-CoA (R01177, EC 2.3.1.16, 2.3.1.9). Catalysed by acetyl-CoA C-acetyltransferase: Celgi_2731; acetyl-CoA acyltransferase: Celgi_1484.
25) Butanoyl-CoA => Crotonoyl-CoA. Butanoyl-CoA + FAD <=> FADH2 + Crotonoyl-CoA (R01175, EC 1.3.3.6). Catalysed by acyl-CoA oxidase: Celgi_2729.
26) Crotonoyl-CoA <=> (S)-3-Hydroxybutanoyl-CoA. Reaction R03026.
27) (S)-3-Hydroxybutanoyl-CoA <=> Acetoacetyl-CoA. Reaction R01975.
28) Acetoacetyl-CoA <=> Acetyl-CoA. 2 Acetyl-CoA <=> CoA + Acetoacetyl-CoA (R00238, EC 2.3.1.16, 2.3.1.9). Catalysed by acetyl-CoA C-acetyltransferase: Celgi_2731; acetyl-CoA acyltransferase: Celgi_1484.

Further reactions:
- Hexadecanoic acid <=> Palmitoyl-CoA. ATP + Hexadecanoic acid + CoA <=> AMP + Palmitoyl-CoA + Diphosphate (R01280, EC 6.2.1.3). Catalysed by long-chain-fatty-acid---CoA ligase: Celgi_1431, Celgi_2165, Celgi_3061.
- Primary alcohol <=> Aldehyde. Primary alcohol + NAD+ <=> Aldehyde + NADH + H+ (R00623, EC 1.1.1.1). Catalysed by acetaldehyde dehydrogenase / alcohol dehydrogenase: Celgi_2487.
- Oxidized rubredoxin => Reduced rubredoxin. 2 Reduced rubredoxin + NAD+ + H+ <=> 2 Oxidized rubredoxin + NADH (R02000, EC 1.18.1.3). Catalysed by 3-phenylpropionate/trans-cinnamate dioxygenase ferredoxin reductase component: Celgi_0929.

The pathway described above: Fatty acid degradation - Cellulomonas gilvus
KEGG pathway cga00071
Class: Metabolism > Lipid metabolism

Modules complete in this genome:
- beta-Oxidation, acyl-CoA synthesis (M00086)
